Organism: Phyllostachys edulis
Source: MapMan bin assignment (PLAZA 5.0)

Genes assigned to this bin (3):
- PH02Gene01236
- PH02Gene21557
- PH02Gene05974

MapMan bin: External stimuli response > salinity > gibberellin-abscisic acid signalling pathways crosstalk > ubiquitin protein ligase (XERICO)
Identifier: 26.6.2.2
Parent bin: External stimuli response > salinity > gibberellin-abscisic acid signalling pathways crosstalk
